One subsystem of EMBL GEMs Azorhizobium doebereinerae UFLA1 100, a genome-scale metabolic model of Azorhizobium doebereinerae UFLA1 100: 13 reactions and 19 genes.
The model file names no subsystems; reactions are grouped by the subsystem or pathway that their identifiers have in BiGG, VMH, KEGG or MetaCyc, so a group may be only a fragment of its pathway.

- L-Aspartate + ATP <=> 4-Phospho-L-aspartate + ADP in the cytosol. Aspartate kinase (EC 2.7.2.4), encoded by WP_029003496.1.
- L-Aspartate 4-semialdehyde + NADP+ + Phosphate <=> 4-Phospho-L-aspartate + H+ + NADPH in the cytosol. Aspartate-semialdehyde dehydrogenase (EC 1.2.1.11), encoded by WP_029005080.1.
- L-Allo-threonine + NADP+ <=> L-2-Amino-3-oxobutanoate + H+ + NADPH in the cytosol. L-allo-threonine dehydrogenase (EC 1.1.1.381), encoded by WP_029004972.1 or WP_029006319.1.
- L-Homoserine + NADP+ <=> L-Aspartate 4-semialdehyde + H+ + NADPH in the cytosol. Homoserine dehydrogenase (NADPH) (EC 1.1.1.3), encoded by WP_029005862.1.
- L-Aspartate 4-semialdehyde + Pyruvate => 2,3-Dihydrodipicolinate + H+ + 2 H2O in the cytosol. Dihydrodipicolinate synthase, encoded by WP_029003178.1 or WP_029004406.1 or WP_029004844.1.
- 2,3-Dihydrodipicolinate + H+ + NADPH => NADP+ + 2,3,4,5-Tetrahydrodipicolinate in the cytosol. Dihydrodipicolinate reductase (NADPH) (EC 1.3.1.26), encoded by WP_029003513.1.
- H2O + Succinyl-CoA + 2,3,4,5-Tetrahydrodipicolinate => CoA + N-Succinyl-2-L-amino-6-oxoheptanedioate in the cytosol. Tetrahydrodipicolinate succinylase (EC 2.3.1.117), encoded by WP_051357314.1.
- 2-Oxoglutarate + N-Succinyl-LL-2,6-diaminoheptanedioate <=> L-Glutamate + N-Succinyl-2-L-amino-6-oxoheptanedioate in the cytosol. Succinyldiaminopimelate transaminase (EC 2.6.1.17), encoded by WP_029004600.1 or WP_029005513.1 or WP_029006561.1.
- ATP + L-Homoserine => ADP + H+ + O-Phospho-L-homoserine in the cytosol. Homoserine kinase (EC 2.7.1.39), encoded by WP_029006020.1.
- H2O + O-Phospho-L-homoserine => Phosphate + L-Threonine in the cytosol. Threonine synthase (EC 4.2.3.1), encoded by WP_029002410.1.
- H2O + N-Succinyl-LL-2,6-diaminoheptanedioate => LL-2,6-Diaminoheptanedioate + Succinate in the cytosol. Succinyl-diaminopimelate desuccinylase (EC 3.5.1.18), encoded by WP_029004752.1 or WP_051356907.1.
- LL-2,6-Diaminoheptanedioate <=> Meso-2,6-Diaminoheptanedioate in the cytosol. Diaminopimelate epimerase (EC 5.1.1.7), encoded by WP_035716148.1.
- Meso-2,6-Diaminoheptanedioate + H+ => CO2 + L-Lysine in the cytosol. Diaminopimelate decarboxylase (EC 4.1.1.20), encoded by WP_029006656.1.

Subsystem: Threonine and Lysine Metabolism